Path2Models BMID000000142228: Cysteine and methionine metabolism
Organism: Gordonia sp. KTR9
25 reactions and 25 genes.
The model assigns no subsystems; reactions are grouped by the KEGG pathway of their KEGG reaction, so a group may be only a fragment of its pathway. Arrows are two-way because the pipeline did not curate directions.

1. L-serine hydro-lyase (adding homocysteine; L-cystathionine-forming) (MNXR1363_i), EC 4.2.1.22
   H2O + L-cystathionine dizwitterion <-> homocysteine zwitterion + L-serine  (intracellular)
   Genes: KTR9_1593

2. O4-succinyl-L-homoserine:hydrogen sulfide S-(3-amino-3-carboxypropyl)transferase (MNXR32404_i), EC 2.5.1.-, 2.5.1.48, 4.2.99.9
   O-succinyl-L-homoserinate(1-) + hydrogen sulfide <-> homocysteine zwitterion + succinate(2-)  (intracellular)
   Genes: KTR9_3955

3. 5-Methyltetrahydrofolate:L-homocysteine S-methyltransferase (MNXR3495_i), EC 2.1.1.13, 2.1.1.14
   L-methionine zwitterion + (6S)-5,6,7,8-tetrahydrofolate <-> homocysteine zwitterion + 5-methyltetrahydrofolate(2-)  (intracellular)
   Genes: KTR9_2354 or KTR9_0162

4. 5-Methyltetrahydropteroyltri-L-glutamate:L-homocysteine S-methyltransferase (MNXR7613_i), EC 2.1.1.14
   homocysteine zwitterion + 5-methyltetrahydropteroyltri-L-glutamate(4-) <-> tetrahydropteroyltri-L-glutamate(4-) + L-methionine zwitterion  (intracellular)
   Genes: KTR9_0162 or KTR9_2354

5. ATP:L-methionine S-adenosyltransferase (MNXR3487_i), EC 2.5.1.6
   H2O + ATP + L-methionine zwitterion <-> diphosphate(3-) + S-adenosyl-L-methionine + phosphate  (intracellular)
   Genes: KTR9_2263

6. S-Adenosyl-L-methionine:DNA (cytosine-5-)-methyltransferase (MNXR59724_i), EC 2.1.1.37
   H(+) + a DNA 5-methylcytosine + S-adenosyl-L-homocysteine <-> DNA-Cytosines + S-adenosyl-L-methionine  (intracellular)
   Genes: KTR9_1348 or KTR9_2460 or KTR9_4814

7. S-Adenosyl-L-methionine:L-homocysteine S-methyltransferase (MNXR2929_i), EC 2.1.1.-, 2.1.1.10
   H(+) + S-adenosyl-L-homocysteine + L-methionine zwitterion <-> homocysteine zwitterion + S-adenosyl-L-methionine  (intracellular)
   Genes: KTR9_0162 or KTR9_2354

8. S-Adenosyl-L-homocysteine hydrolase (MNXR578_i), EC 3.3.1.1
   S-adenosyl-L-homocysteine + H2O <-> homocysteine zwitterion + adenosine  (intracellular)
   Genes: KTR9_3615

9. O-acetyl-L-homoserine:hydrogen sulfide S-(3-amino-3-carboxypropyl)transferase (MNXR30666_i), EC 2.5.1.49, 4.2.99.10, 4.2.99.8
   O-acetyl-L-homoserine zwitterion + hydrogen sulfide <-> homocysteine zwitterion + acetate  (intracellular)
   Genes: KTR9_0253 or KTR9_1694

10. O3-acetyl-L-serine:hydrogen-sulfide 2-amino-2-carboxyethyltransferase (MNXR30965_i), EC 2.5.1.47, 2.5.1.49, 2.5.1.65, 4.2.99.8
   acetate + L-cysteine zwitterion <-> O-acetyl-L-serine zwitterion + hydrogen sulfide  (intracellular)
   Genes: KTR9_0934 or KTR9_1899

11. O3-Acetyl-L-serine acetate-lyase (adding hydrogen sulfide) (MNXR1354_i), EC 2.5.1.47, 2.5.1.48
   H(+) + S-sulfo-L-cysteine + acetate <-> trioxidosulfanidosulfate(1-) + O-acetyl-L-serine zwitterion  (intracellular)
   Genes: KTR9_1899

12. 3-Mercaptopyruvate:cyanide sulfurtransferase (MNXR5885_i), EC 2.8.1.2
   pyruvate + trioxidosulfanidosulfate(1-) <-> 3-mercaptopyruvate + HSO(3)(-)  (intracellular)
   Genes: KTR9_1773 or KTR9_2190 or KTR9_3868 or KTR9_4082

13. 3-Mercaptolactate:NAD+ oxidoreductase (MNXR31849_i), EC 1.1.1.27
   H(+) + NADH(2-) + 3-mercaptopyruvate <-> NAD(+) + 3-Mercaptolactate  (intracellular)
   Genes: KTR9_0979

14. L-Homoserine:NAD+ oxidoreductase (MNXR3044_i), EC 1.1.1.3
   H(+) + NADH(2-) + L-aspartate 4-semialdehyde <-> L-homoserine zwitterion + NAD(+)  (intracellular)
   Genes: KTR9_1848

15. L-homoserine:NADP+ oxidoreductase (MNXR3045_i), EC 1.1.1.3
   H(+) + L-aspartate 4-semialdehyde + NADPH <-> L-homoserine zwitterion + NADP(+)  (intracellular)
   Genes: KTR9_1848

16. Acetyl-CoA:L-homoserine O-acetyltransferase (MNXR3046_i), EC 2.3.1.31
   CoA + O-acetyl-L-homoserine zwitterion <-> acetyl-CoA(4-) + L-homoserine zwitterion  (intracellular)
   Genes: KTR9_1693

17. L-Aspartate-4-semialdehyde:NADP+ oxidoreductase (phosphorylating) (MNXR832_i), EC 1.2.1.11
   H(+) + 4-phosphonato-L-aspartic acid(2-) + NADPH <-> L-aspartate 4-semialdehyde + NADP(+) + phosphate  (intracellular)
   Genes: KTR9_0388

18. O-acetyl-L-homoserine acetate-lyase (L-homocysteine forming) (MNXR14935_i), EC 2.5.1.49
   H(+) + thioredoxin + trioxidosulfanidosulfate(1-) + O-acetyl-L-homoserine zwitterion <-> homocysteine zwitterion + thioredoxin disulfide + acetate + HSO(3)(-)  (intracellular)
   Genes: KTR9_0253 or KTR9_1694

19. Trimethylaminoacetate:L-homosysteine S-methyltransferase (MNXR949_i), EC 2.1.1.5
   homocysteine zwitterion + betaine <-> N,N-dimethylglycine zwitterion + L-methionine zwitterion  (intracellular)
   Genes: KTR9_0162 or KTR9_2354

20. L-methionine methanethiol-lyase (deaminating;2-oxobutanoate-forming) (MNXR3491_i), EC 4.4.1.11
   H2O + L-methionine zwitterion <-> NH4(+) + 2-oxobutanoate + methanethiol  (intracellular)
   Genes: KTR9_1917

21. ATP:L-aspartate 4-phosphotransferase (MNXR861_i), EC 2.7.2.4
   ATP + L-aspartate(1-) <-> 4-phosphonato-L-aspartic acid(2-) + ADP  (intracellular)
   Genes: KTR9_0387

22. Methylthioadenosine methylthioribohydrolase (MNXR55735_i), EC 3.2.2.16, 3.2.2.9
   adenine + 5-S-methyl-5-thio-alpha-D-ribofuranose <-> 5'-S-methyl-5'-thioadenosine + H2O  (intracellular)
   Genes: KTR9_3444

23. S-adenosylmethioninamine:putrescine 3-aminopropyltransferase (MNXR4892_i), EC 2.5.1.16
   H(+) + spermidine(3+) + 5'-S-methyl-5'-thioadenosine <-> putrescine + S-adenosylmethioninaminium  (intracellular)
   Genes: KTR9_0598

24. S-adenosylmethioninamine:spermidine 3-aminopropyltransferase (MNXR4895_i), EC 2.5.1.16, 2.5.1.22
   H(+) + 5'-S-methyl-5'-thioadenosine + spermine(4+) <-> spermidine(3+) + S-adenosylmethioninaminium  (intracellular)
   Genes: KTR9_0598

25. S-Adenosyl-L-homocysteine homocysteinylribohydrolase (MNXR579_i), EC 3.2.2.9
   adenine + S-(5-deoxy-D-ribos-5-yl)-L-homocysteine zwitterion <-> S-adenosyl-L-homocysteine + H2O  (intracellular)
   Genes: KTR9_3444